Organism: Aegilops tauschii
Source: MapMan bin assignment (PLAZA 5.0)

ETF electron transfer flavoprotein heterodimer (2):
AET5Gv21149300 AET6Gv20988000

Electron transfer flavoprotein-ubiquinone oxidoreductase (1):
AET1Gv20425700

MapMan bin: Amino acid metabolism > degradation > branched-chain amino acid > acyl-CoA dehydrogenase oxidation
Identifier: 4.2.7.8
Parent bin: Amino acid metabolism > degradation > branched-chain amino acid
Child terms with annotated genes: Amino acid metabolism > degradation > branched-chain amino acid > acyl-CoA dehydrogenase oxidation > ETF electron transfer flavoprotein heterodimer (2); Amino acid metabolism > degradation > branched-chain amino acid > acyl-CoA dehydrogenase oxidation > electron transfer flavoprotein-ubiquinone oxidoreductase (ETF-QO) (1)
